Protein translocation > nucleus > nuclear pore complex (NPC) > inner ring > scaffold nucleoporin (NUP188)
Cucumis sativus, MapMan bin assignment (MapMan store resource 536)

Identifier: 23.5.1.2.2
Parent bin: Protein translocation > nucleus > nuclear pore complex (NPC) > inner ring

Genes assigned to this bin (1):
- csav3_2g015750
